Gravitropism under normal or artificial gravity environments

Organism: Oryza meyeriana var. granulata
Source: Plant Reactome R-OGR-9826798; GO: gravitropism (GO:0009630)

Inferred computationally, by protein orthology, from the curated rice pathway; names of forms and residue numbers follow that pathway's proteins.

Part of: Responses to stimuli: abiotic stimuli and stresses
Contains the pathways:
- Regulation of seed germination and coleoptile growth under submergence and normal gravity environment
- Root gravitropism
- Shoot gravitropism: development, growth, and architecture of shoot in response to gravity

Genes (sub-pathways included) (195): GrLcomp100155_c0_seq1, GrLcomp101295_c0_seq1, GrLcomp101443_c0_seq1, GrLcomp102201_c0_seq1, GrLcomp102869_c0_seq1, GrLcomp103284_c0_seq4, GrLcomp103284_c0_seq6, GrLcomp104074_c0_seq1, GrLcomp104144_c0_seq1, GrLcomp104144_c0_seq2, GrLcomp104752_c0_seq1, GrLcomp104752_c0_seq2, GrLcomp105081_c0_seq1, GrLcomp105081_c0_seq9, GrLcomp105166_c1_seq1, GrLcomp105166_c1_seq2, GrLcomp105222_c0_seq1, GrLcomp105222_c0_seq2, GrLcomp105547_c0_seq27, GrLcomp105760_c0_seq1, GrLcomp105867_c0_seq7, GrLcomp105889_c0_seq1, GrLcomp105889_c0_seq2, GrLcomp106162_c0_seq1, GrLcomp106903_c0_seq1, GrLcomp107314_c0_seq1, GrLcomp107314_c0_seq2, GrLcomp107419_c1_seq1, GrLcomp107869_c0_seq1, GrLcomp107869_c0_seq2, GrLcomp107869_c0_seq3, GrLcomp107869_c0_seq4, GrLcomp107869_c0_seq5, GrLcomp108101_c0_seq2, GrLcomp108415_c0_seq2, GrLcomp108415_c0_seq4, GrLcomp108585_c0_seq1, GrLcomp108851_c0_seq1, GrLcomp108851_c0_seq3, GrLcomp108926_c0_seq10, GrLcomp109301_c0_seq1, GrLcomp109435_c0_seq3, GrLcomp109435_c0_seq6, GrLcomp109450_c0_seq1, GrLcomp109450_c0_seq15, GrLcomp109450_c0_seq16, GrLcomp109450_c0_seq2, GrLcomp109450_c0_seq23, GrLcomp109450_c0_seq26, GrLcomp109450_c0_seq3, GrLcomp109450_c0_seq39, GrLcomp109450_c0_seq40, GrLcomp109450_c0_seq41, GrLcomp109450_c0_seq42, GrLcomp109450_c0_seq62, GrLcomp109450_c0_seq70, GrLcomp109450_c0_seq71, GrLcomp109450_c0_seq74, GrLcomp109614_c0_seq1, GrLcomp109614_c0_seq2, GrLcomp109614_c0_seq3, GrLcomp109614_c0_seq4, GrLcomp109614_c0_seq5, GrLcomp109848_c0_seq1, GrLcomp109848_c0_seq10, GrLcomp109848_c0_seq11, GrLcomp109848_c0_seq12, GrLcomp109848_c0_seq14, GrLcomp109848_c0_seq19, GrLcomp109848_c0_seq2, GrLcomp109848_c0_seq20, GrLcomp109848_c0_seq22, GrLcomp109848_c0_seq23, GrLcomp109848_c0_seq24, GrLcomp109848_c0_seq25, GrLcomp109848_c0_seq28, GrLcomp109848_c0_seq3, GrLcomp109848_c0_seq30, GrLcomp109848_c0_seq32, GrLcomp109848_c0_seq34, GrLcomp109848_c0_seq36, GrLcomp109848_c0_seq38, GrLcomp109848_c0_seq39, GrLcomp109848_c0_seq4, GrLcomp109848_c0_seq41, GrLcomp109848_c0_seq45, GrLcomp109848_c0_seq5, GrLcomp109848_c0_seq6, GrLcomp109848_c0_seq8, GrLcomp109885_c0_seq1, GrLcomp109885_c0_seq10, GrLcomp109885_c0_seq11, GrLcomp109885_c0_seq15, GrLcomp109885_c0_seq17, GrLcomp109885_c0_seq19, GrLcomp109885_c0_seq23, GrLcomp109885_c0_seq27, GrLcomp109885_c0_seq28, GrLcomp109885_c0_seq3, GrLcomp109885_c0_seq31, GrLcomp109885_c0_seq4, GrLcomp109885_c0_seq5, GrLcomp109885_c0_seq9, GrLcomp109888_c0_seq1, GrLcomp109888_c0_seq10, GrLcomp109888_c0_seq11, GrLcomp109888_c0_seq12, GrLcomp109888_c0_seq13, GrLcomp109888_c0_seq14, GrLcomp109888_c0_seq15, GrLcomp109888_c0_seq18, GrLcomp109888_c0_seq2, GrLcomp109888_c0_seq3, GrLcomp109888_c0_seq4, GrLcomp109888_c0_seq5, GrLcomp109888_c0_seq6, GrLcomp109888_c0_seq7, GrLcomp109888_c0_seq8, GrLcomp109888_c0_seq9, GrLcomp110102_c0_seq1, GrLcomp110102_c0_seq2, GrLcomp110102_c0_seq3, GrLcomp110102_c0_seq4, GrLcomp110122_c0_seq1, GrLcomp110122_c0_seq2, GrLcomp120499_c0_seq1, GrLcomp149378_c0_seq1, GrLcomp150142_c0_seq1, GrLcomp1893028_c0_seq1, GrLcomp30298_c0_seq1, GrLcomp32160_c0_seq1, GrLcomp3687578_c0_seq1, GrLcomp53854_c0_seq1, GrLcomp53854_c0_seq2, GrLcomp54514_c0_seq1, GrLcomp60115_c0_seq1, GrLcomp60148_c0_seq1, GrLcomp60255_c0_seq1, GrLcomp63599_c0_seq1, GrLcomp68672_c0_seq1, GrLcomp68672_c0_seq2, GrLcomp72162_c0_seq1, GrLcomp76594_c0_seq1, GrLcomp76638_c0_seq1, GrLcomp77004_c0_seq1, GrLcomp77004_c0_seq2, GrLcomp77642_c0_seq1, GrLcomp78962_c0_seq1, GrLcomp79258_c0_seq1, GrLcomp79392_c0_seq1, GrLcomp79732_c0_seq1, GrLcomp80203_c0_seq1, GrLcomp80203_c0_seq2, GrLcomp80363_c0_seq1, GrLcomp81825_c0_seq1, GrLcomp81825_c0_seq2, GrLcomp82078_c0_seq1, GrLcomp82103_c0_seq1, GrLcomp82419_c0_seq1, GrLcomp82419_c0_seq2, GrLcomp82419_c0_seq3, GrLcomp82419_c0_seq4, GrLcomp82419_c0_seq5, GrLcomp82688_c0_seq1, GrLcomp82836_c0_seq1, GrLcomp82993_c0_seq1, GrLcomp82993_c0_seq2, GrLcomp83324_c0_seq1, GrLcomp83408_c0_seq1, GrLcomp83759_c0_seq1, GrLcomp85340_c0_seq1, GrLcomp85340_c0_seq2, GrLcomp85528_c0_seq1, GrLcomp87839_c0_seq1, GrLcomp87944_c0_seq1, GrLcomp87944_c0_seq2, GrLcomp87944_c0_seq3, GrLcomp88604_c0_seq1, GrLcomp89414_c0_seq1, GrLcomp89487_c0_seq1, GrLcomp89487_c0_seq3, GrLcomp91873_c0_seq1, GrLcomp92241_c0_seq1, GrLcomp93583_c0_seq1, GrLcomp93837_c0_seq1, GrLcomp94342_c0_seq2, GrLcomp94342_c0_seq5, GrLcomp94851_c0_seq1, GrLcomp95378_c0_seq1, GrLcomp95378_c0_seq2, GrLcomp95378_c0_seq3, GrLcomp97200_c0_seq1, GrLcomp97200_c0_seq2, GrLcomp97965_c0_seq1, GrLcomp99074_c0_seq1
Oryza sativa Japonica Group genes: CPK13, CPK5, RBOHE, RBOHF